One subsystem of 480036.3 (emmamglass/ProbioticsAndWomensHealth), a genome-scale metabolic model of Nocardia blacklockiae: 20 reactions and 37 genes.
The model file names no subsystems; reactions are grouped by the subsystem or pathway that their identifiers have in BiGG, VMH, KEGG or MetaCyc, so a group may be only a fragment of its pathway.
The model names genes by KEGG entries, such as parr:EOJ32_18015. These are probably homologs, not this organism's own genes.

reaction | equation | compartment | EC | gene rule | PMID
beta-D-Glucose:NADP+ 1-oxoreductase | NADP + beta-D-Glucose <-> NADPH + H+ + Gluconolactone | cytosol | 1.1.1.119, 1.1.1.47 | parr:EOJ32_18015 or mjl:Mjls_2683 or axy:AXYL_02533 | -
D-Glucono-1,5-lactone lactonohydrolase | Gluconolactone + H2O <-> GLCN + H+ | cytosol | 3.1.1.17 | gim:F1728_26430 or psl:Psta_4204 or god:GKZ92_14360 | -
Gluconokinase | ATP + GLCN <-> ADP + H+ + 6-Phospho-D-gluconate | cytosol | 2.7.1.12 | ntp:CRH09_16120 | -
Phosphogluconate Dehydrogenase (Decarboxylating) | 6-Phospho-D-gluconate + NADP <-> NADPH + CO2 + D-Ribulose5-phosphate | cytosol | 1.1.1.351, 1.1.1.44 | mkr:MKOR_00050 or snu:SPNA45_01674 or ntp:CRH09_38445 | -
5-phosphoribose isomerase | ribose-5-phosphate <-> D-Ribulose5-phosphate | cytosol | 5.3.1.6 | mll:B1R94_19565 or ntp:CRH09_09855 or ntp:CRH09_28030 or dca:Desca_2643 | -
Erythrose-4-Phosphate Epimerase | D-Ribulose5-phosphate <-> D-Xylulose5-phosphate | cytosol | 5.1.3.1 | nno:NONO_c45010 | -
Transketolase | alpha-D-Ribose 5-phosphate + D-Xylulose5-phosphate <-> Sedoheptulose7-phosphate + Glyceraldehyde3-phosphate | cytosol | 2.2.1.1 | apv:Apar_0129 or ntp:CRH09_22125 or rfa:A3L23_04943 | -
D-Fructose 6-phosphate:D-glyceraldehyde-3-phosphate glycolaldehyde transferase | D-Xylulose5-phosphate + D-Erythrose4-phosphate <-> Glyceraldehyde3-phosphate + 6-O-phosphonato-beta-D-fructofuranose | cytosol | 2.2.1.1 | apv:Apar_0129 or ntp:CRH09_22125 or rfa:A3L23_04943 | -
2-Deoxy-D-Ribose-5-Phosphate Acetaldehyde-Lyase (D-Glyceraldehyde-3-Phosphate-Forming) | deoxyribose-5-phosphate <-> Acetaldehyde + Glyceraldehyde3-phosphate | cytosol | 4.1.2.4 | ntp:CRH09_37105 | -
Transaldolase | Glyceraldehyde3-phosphate + Sedoheptulose7-phosphate <-> D-fructose-6-phosphate + D-Erythrose4-phosphate | cytosol | 2.2.1.2 | ntp:CRH09_22130 | -
D-Xylulose 5-Phosphate D-Glyceraldehyde-3-Phosphate-Lyase (Adding Phosphate; Acetyl-Phosphate-Forming) | Phosphate + D-Xylulose5-phosphate -> H2O + Glyceraldehyde3-phosphate + Acetylphosphate | cytosol | 4.1.2.22, 4.1.2.9 | ntp:CRH09_27405 | -
6-Phosphogluconolactonase | 6-phospho-D-glucono-1-5-lactone + H2O <-> H+ + 6-Phospho-D-gluconate | cytosol | 3.1.1.31 | ntp:CRH09_22145 or lez:GLE_4712 or scc:Spico_0154 | -
beta-D-Glucose:NAD+ 1-oxoreductase | NAD + beta-D-Glucose <-> NADH + H+ + Gluconolactone | cytosol | 1.1.1.118, 1.1.1.47 | parr:EOJ32_18015 or mjl:Mjls_2683 or axy:AXYL_02533 | -
D-glucose:ubiquinone oxidoreductase | Q + ALPHA-D-GLUCOSE <-> Gluconolactone + QH2 | cytosol | 1.1.5.2 | mgos:DIU38_012910 or tth:TT_C0202 or ppru:FDP22_18520 | -
ATP:(R)-glycerate 2-phosphotransferase | Glycerate + ATP <-> ADP + H+ + 2-Phospho-D-glycerate | cytosol | 2.7.1.-, 2.7.1.165, 2.7.1.31 | caer:CSV91_07250 or ntp:CRH09_09370 or ntp:CRH09_38650 | -
Ribokinase | D-Ribose + ATP <-> ADP + H+ + ribose-5-phosphate | cytosol | 2.7.1.15 | ntp:CRH09_10405 or plk:CIK06_09505 or ncy:NOCYR_2791 | -
5-phosphoribose pyrophosphorylase | ATP + ribose-5-phosphate <-> AMP + H+ + PRPP | cytosol | 2.7.6.1 | ntp:CRH09_34680 | -
Deoxyribokinase | deoxyribose-5-phosphate + ADP + H+ <-> Thyminose + ATP | cytosol | 2.7.1.15 | ntp:CRH09_10405 or plk:CIK06_09505 or ncy:NOCYR_2791 | -
6-phosphoglucose dehydrogenase | NADP + beta-D-Glucose 6-phosphate <-> NADPH + H+ + 6-phospho-D-glucono-1-5-lactone | cytosol | 1.1.1.49 | ntp:CRH09_22135 | -
Phosphoglucomutase | Ribose 1-phosphate <-> alpha-D-Ribose 5-phosphate | cytosol | 5.4.2.2, 5.4.2.7 | ntp:CRH09_31135 or salx:SALLE_v1c03860 | -

Genes: gim:F1728_26430, psl:Psta_4204, god:GKZ92_14360, parr:EOJ32_18015, mjl:Mjls_2683, axy:AXYL_02533, mgos:DIU38_012910, tth:TT_C0202, ppru:FDP22_18520, mkr:MKOR_00050, snu:SPNA45_01674, ntp:CRH09_38445, apv:Apar_0129, ntp:CRH09_22125, rfa:A3L23_04943, caer:CSV91_07250, ntp:CRH09_09370, ntp:CRH09_38650, ntp:CRH09_10405, plk:CIK06_09505, ncy:NOCYR_2791, ntp:CRH09_22145, lez:GLE_4712, scc:Spico_0154, ntp:CRH09_22135, ntp:CRH09_16120, ntp:CRH09_27405, ntp:CRH09_31135, salx:SALLE_v1c03860, mll:B1R94_19565, ntp:CRH09_09855, ntp:CRH09_28030, dca:Desca_2643, ntp:CRH09_37105, nno:NONO_c45010, ntp:CRH09_34680, ntp:CRH09_22130

Subsystem: Pentose phosphate pathway